# Phytohormone action > jasmonic acid > biosynthesis > acyl-CoA thioesterase (ACH)

Organism: Solanum lycopersicum
Source: MapMan bin assignment (PLAZA 5.0)

Genes assigned to this bin (2):
- LOC101251817 (acyl-CoA hydrolase 2)
- LOC101252120 (acyl-CoA hydrolase 2)

Identifier: 11.7.1.9
Parent bin: Phytohormone action > jasmonic acid > biosynthesis
